Organism: Buttiauxella brennerae ATCC 51605. Proteins placed by automatic annotation (unreviewed entries).

Member: ribonucleoside-diphosphate reductase (EC 1.17.4.1). Genes: M975_2859 (A0A1B7ILF5), M975_2860 (A0A1B7ILG0), M975_0653 (A0A1B7IVY5)
  a 2'-deoxyribonucleoside 5'-diphosphate + [thioredoxin]-disulfide + H2O = a ribonucleoside 5'-diphosphate + [thioredoxin]-dithiol [RHEA:23252]
Other members. Genes: M975_0652 (A0A1B7IVW1)

Pathway: DNA replication (genetic information processing) in Buttiauxella brennerae ATCC 51605.
